UMP biosynthesis via salvage pathway in Desulfomicrobium orale DSM 12838

Class: Pyrimidine metabolism. Proteins placed by automatic annotation (unreviewed entries).

Sub-pathway: UMP from uracil
Step 1 of 1: uracil phosphoribosyltransferase (EC 2.4.2.9). Genes: upp (AXF15_00510, A0A120KMP0)
  UMP + diphosphate = 5-phospho-alpha-D-ribose 1-diphosphate + uracil [RHEA:13017]
